A KEGG organism pathway
Organism: Tessaracoccus defluvii (Prokaryotes > Bacteria > Actinomycetota > Tessaracoccus)
Projected from a reference pathway through KEGG orthologs, so not all of it need apply to this organism.

[Genes]
* H9L22_07670: Rne/Rng family ribonuclease [K08300; EC 3.1.26.12]
* eno (H9L22_10105): phosphopyruvate hydratase [K01689; EC 4.2.1.11]
* H9L22_03690: polyribonucleotide nucleotidyltransferase [K00962; EC 2.7.7.8]
* rho (H9L22_04550): transcription termination factor Rho [K03628]
* rny (H9L22_03980): ribonuclease Y [K18682; EC 3.1.-.-]
* H9L22_06225: 6-phosphofructokinase [K00850; EC 2.7.1.11]
* dnaK (H9L22_12120): molecular chaperone DnaK [K04043]
* groL (H9L22_09045): chaperonin GroEL [K04077; EC 5.6.1.7]
* H9L22_00100: RNA degradosome polyphosphate kinase [K00937; EC 2.7.4.1]
* ppk2 (H9L22_17085): polyphosphate kinase 2 [K22468; EC 2.7.4.34]
* H9L22_13400: CCA tRNA nucleotidyltransferase [K00974; EC 2.7.7.72, 3.1.3.-, 3.1.4.-]

The pathway described above: RNA degradation - Tessaracoccus defluvii
KEGG pathway tdf03018
Class: Genetic Information Processing > Folding, sorting and degradation
